EMBL GEMs Mycoplasma felis ATCC 23391: Threonine and Lysine Metabolism
Organism: Mycoplasma felis ATCC 23391
4 reactions.
The model file names no subsystems; reactions are grouped by the subsystem or pathway that their identifiers have in BiGG, VMH, KEGG or MetaCyc, so a group may be only a fragment of its pathway.

1. Aspartate kinase (ASPK), EC 2.7.2.4
   L-Aspartate + ATP <=> 4-Phospho-L-aspartate + ADP  (cytosol)

2. L-allo-threonine dehydrogenase (ATHRDHr), EC 1.1.1.381
   L-Allo-threonine + NADP+ <=> L-2-Amino-3-oxobutanoate + H+ + NADPH  (cytosol)

3. Homoserine kinase (HSK), EC 2.7.1.39
   ATP + L-Homoserine => ADP + H+ + O-Phospho-L-homoserine  (cytosol)

4. Threonine synthase (THRS), EC 4.2.3.1
   H2O + O-Phospho-L-homoserine => Phosphate + L-Threonine  (cytosol)